# Chlorocyclohexane and chlorobenzene degradation - Candidatus Nitrospira kreftii
KEGG pathway nkf00361
Organism: Candidatus Nitrospira kreftii (Prokaryotes > Bacteria > Nitrospirota > Nitrospira)
Derived from the reference map by orthology, which does not show that the pathway is active here.
Class: Metabolism > Xenobiotics biodegradation and metabolism

[Reactions]
* Benzene => Phenol. Benzene + Oxygen + NADH + H+ <=> Phenol + NAD+ + H2O (R10042, EC 1.14.13.244). Catalysed by phenol/toluene 2-monooxygenase (NADH) P5/A5: Nkreftii_004063.
* Phenol => Catechol. Phenol + Oxygen + NADH + H+ <=> Catechol + NAD+ + H2O (R10043, EC 1.14.13.244). Catalysed by phenol/toluene 2-monooxygenase (NADH) P5/A5: Nkreftii_004063.
* 2,5-Dichloro-carboxymethylenebut-2-en-4-olide => 2,5-Dichloro-4-oxohex-2-enedioate. 2,5-Dichloro-carboxymethylenebut-2-en-4-olide + H2O <=> 2,5-Dichloro-4-oxohex-2-enedioate (R06835, EC 3.1.1.45). Catalysed by carboxymethylenebutenolidase: Nkreftii_002735, Nkreftii_002836.
* cis-2-Chloro-4-carboxymethylenebut-2-en-1,4-olide => 2-Chloromaleylacetate. cis-2-Chloro-4-carboxymethylenebut-2-en-1,4-olide + H2O <=> 2-Chloromaleylacetate (R05511, EC 3.1.1.45). Catalysed by carboxymethylenebutenolidase: Nkreftii_002735, Nkreftii_002836.
* trans-4-Carboxymethylenebut-2-en-4-olide => 2-Maleylacetate. trans-4-Carboxymethylenebut-2-en-4-olide + H2O <=> 2-Maleylacetate (R06838, EC 3.1.1.45). Catalysed by carboxymethylenebutenolidase: Nkreftii_002735, Nkreftii_002836.
* cis-4-Carboxymethylenebut-2-en-4-olide => 2-Maleylacetate. cis-4-Carboxymethylenebut-2-en-4-olide + H2O <=> 2-Maleylacetate (R03893, EC 3.1.1.45). Catalysed by carboxymethylenebutenolidase: Nkreftii_002735, Nkreftii_002836.
* Protoanemonin => cis-Acetylacrylate. Protoanemonin + H2O <=> cis-Acetylacrylate (R05510, EC 3.1.1.45). Catalysed by carboxymethylenebutenolidase: Nkreftii_002735, Nkreftii_002836.
* 4-Chlorocatechol => 5-Chloro-2-hydroxymuconic semialdehyde. 4-Chlorocatechol + Oxygen <=> 5-Chloro-2-hydroxymuconic semialdehyde (R05406, EC 1.13.11.2). Catalysed by catechol 2,3-dioxygenase: Nkreftii_003324.
* 2,3,5-Trichlorodienelactone => 2,3,5-Trichloromaleylacetate. 2,3,5-Trichlorodienelactone + H2O <=> 2,3,5-Trichloromaleylacetate (R09136, EC 3.1.1.45). Catalysed by carboxymethylenebutenolidase: Nkreftii_002735, Nkreftii_002836.
